Oxidoreductases: oxidizing metal ions (EC 1.16) in the metabolic network rhea_MAIZE of Zea mays (Maize)

- ferroxidase: 4 Fe(2+) + 4 H(+) + O2 <=> 4 Fe(3+) + 2 H2O [generic compartment 1]. Genes: LOC542553 or LOC542392. EC 1.16.3.1
